Organism: Physcomitrium patens
Source: MapMan bin assignment (MapMan store resource 542)

Lactoyl-glutathione lyase (7):
pp3c10_11200v3.1 pp3c14_6610v3.1 pp3c16_11570v3.1 pp3c1_34670v3.1 pp3c27_3630v3.1 pp3c4_4180v3.1 pp3c5_3180v3.1

Hydroxy-acyl-glutathione hydrolase (2):
pp3c8_15440v3.1, pp3c3_9810v3.1

Glutathione-independent glyoxalase (1):
pp3c10_15130v3.1

D-lactate dehydrogenase (2):
pp3c24_4090v3.1, pp3c20_18170v3.1

MapMan bin: Cellular respiration > glycolysis > methylglyoxal degradation
Identifier: 2.1.2
Parent bin: Cellular respiration > glycolysis
Child terms with annotated genes: Cellular respiration > glycolysis > methylglyoxal degradation > lactoyl-glutathione lyase (GLX1) (7); Cellular respiration > glycolysis > methylglyoxal degradation > hydroxy-acyl-glutathione hydrolase (GLX2) (2); Cellular respiration > glycolysis > methylglyoxal degradation > glutathione-independent glyoxalase (GLY-III) (1); Cellular respiration > glycolysis > methylglyoxal degradation > D-lactate dehydrogenase (2)
